Citric acid cycle (TCA cycle)

Organism: Mus musculus
Source: Reactome R-MMU-71403; GO: tricarboxylic acid cycle (GO:0006099)

Inferred computationally, by protein orthology, from the curated human pathway; names of forms and residue numbers follow that pathway's proteins.

PMID: 27049945, 15987702, 16746585, 30844107, 33321098, 6773467, 34884868, 16747180

Parent pathway: Aerobic respiration and respiratory electron transport
Sub-pathways:
- Succinyl-CoA Biosynthesis
- Maturation of TCA enzymes and regulation of TCA cycle

Steps in order:

Reaction 1: SUCLG1/A2 cleaves succinyl-CoA
Inputs: ADP + Pi + SUCC-CoA
Outputs: ATP + SUCCA + CoA
Location: mitochondrial matrix
Catalysed by: SUCLA2:SUCLG1, succinate-CoA ligase (ADP-forming) activity (EC 6.2.1.5)
Where:
  SUCC-CoA = succinyl-CoA(5-)
  SUCCA = succinate(2-)
  CoA = coenzyme A(4-)
  SUCLA2:SUCLG1 = complex of SUCLG1, SUCLA2:Mg2+
  SUCLA2:Mg2+ = complex of Mg2+, SUCLA2
PMID: 10727444, 33230783, 9765291, 15877282, 13181903, 15234968, 9765290
Follows, from another pathway: MUT isomerises L-MM-CoA to SUCC-CoA (in Propionyl-CoA catabolism); OGDH dimer decarboxylates 2-OG (in Succinyl-CoA Biosynthesis)
Leads to: step 3

Reaction 2: SUCLG1/G2 cleaves succinyl-CoA
Inputs: Pi + SUCC-CoA + GDP
Outputs: SUCCA + CoA + GTP
Location: mitochondrial matrix
Catalysed by: SUCLG1:SUCLG2, succinate-CoA ligase (GDP-forming) activity (EC 6.2.1.4)
Where:
  SUCLG1:SUCLG2 = complex of SUCLG2:Mg2+, SUCLG1
  SUCLG2:Mg2+ = complex of Mg2+, SUCLG2
PMID: 10727444, 17668387, 33230783, 9765291, 13181903, 15234968, 9765290
Follows, from another pathway: MUT isomerises L-MM-CoA to SUCC-CoA (in Propionyl-CoA catabolism); OGDH dimer decarboxylates 2-OG (in Succinyl-CoA Biosynthesis)
Leads to: step 3

Reaction 3: Succinate + Q10 => Fumarate + Q10H2
Inputs: CoQ [mitochondrial inner membrane] + SUCCA [mitochondrial matrix]
Outputs: FUMA [mitochondrial matrix] + CoQH2 [mitochondrial inner membrane]
Catalysed by: SDH complex [mitochondrial inner membrane], succinate dehydrogenase (quinone) activity (EC 1.3.5.1)
Negative regulators: TRAP1 [mitochondrial matrix] | itaconate [mitochondrial matrix]
Where:
  CoQ = coenzyme Q10
  FUMA = fumarate(2-)
  CoQH2 = ubiquinol-10
  SDH complex = complex of SDHC:SDHD:heme b, FAD-SDHA (Sdha), SDHB:2Fe-2S:3Fe-4S:4Fe-4S
  SDHC:SDHD:heme b = complex of SDHC, SDHD, HBUT, heme b
  HBUT = 4-hydroxybutyrate
  FAD-SDHA (Sdha): with 1'-(8alpha-FAD)-L-histidine at 99
  SDHB:2Fe-2S:3Fe-4S:4Fe-4S = complex of 4Fe-4S, 2Fe-2S, 3Fe-4S, SDHB
PMID: 17182618, 27189937, 16143825, 14249115, 15652751, 25564869, 15987702, 27374498, 30844107, 23747254, 23564345, 14946179
Follows, from another pathway: SDHA:SDHB binds to SDHC:SDHD (in Maturation of TCA enzymes and regulation of TCA cycle); ALDH5A1 dehydrogenates SUCCSA to SUCCA (in Degradation of GABA)
Leads to: step 4

Reaction 4: fumarate + H2O => (S)-malate
Inputs: FUMA + H2O
Outputs: MAL
Location: mitochondrial matrix
Catalysed by: FH tetramer, fumarate hydratase activity (EC 4.2.1.2)
Where:
  MAL = (S)-malate(2-)
  FH tetramer = complex of 4 FH (Fh1)
PMID: 8200987, 30761759, 37512586, 33058874
Leads to: step 5
Leads on, in another pathway, to: ME3 tetramer decarboxylates MAL to PYR (in Pyruvate metabolism); ME2 tetramer decarboxylates MAL to PYR (in Pyruvate metabolism); SLC25A10 mediates exchange of malate and phosphate (in Organic anion transport by SLC5/17/25 transporters)

Reaction 5: MDH2 dimer dehydrogenates MAL
Inputs: MAL + NAD
Outputs: H+ + OA + NADH
Location: mitochondrial matrix
Catalysed by: MDH2 dimer, L-malate dehydrogenase (NAD+) activity (active unit: MDH2 {palmitoylated-L-cysteine at 138}) (EC 1.1.1.37)
Where:
  OA = oxaloacetate(2-)
  MDH2 dimer = complex of 2 MDH2 {palmitoylated-L-cysteine at 138}
PMID: 9792106, 35366151, 36139014, 36420423, 16740313
Follows, from another pathway: SLC25A11 exchanges 2-OG and MAL (in Malate-aspartate shuttle)
Leads to: step 6
Leads on, in another pathway, to: GOT2 transaminates OA and L-Glu (in Malate-aspartate shuttle); OGDH dimer decarboxylates 2-OG (in Succinyl-CoA Biosynthesis); NADH enters the respiratory chain at Complex I (in Respiratory electron transport); FAHD1 dimer hydrolyses OA to PYR (in Pyruvate metabolism)

Reaction 6: CS acetylates OA to citrate
Inputs: H2O + OA + Ac-CoA
Outputs: H+ + CoA + Citrate
Location: mitochondrial matrix
Catalysed by: N6,N6,N6-trimethyl-K395-CS dimer, obsolete citrate (Si)-synthase activity (EC 2.3.3.1)
Where:
  Ac-CoA = acetyl-CoA(4-)
  N6,N6,N6-trimethyl-K395-CS dimer = complex of 2 N6,N6,N6-trimethyl-K395-CS (Cs)
  N6,N6,N6-trimethyl-K395-CS (Cs): with N6,N6,N6-trimethyl-L-lysine at 395
PMID: 6824331, 9809442, 9792662, 34548590, 25537779, 28887308
Follows, from another pathway: PC carboxylates PYR to OA (in Gluconeogenesis); 2-methyl-3-oxobutanoyl-CoA + CoA => acetyl-CoA + propanoyl-CoA (in Branched-chain amino acid catabolism)
Leads to: step 7
Leads on, in another pathway, to: SLC25A1 exchanges CIT and MAL (in Organic anion transport by SLC5/17/25 transporters); DLST transfers succinyl to CoA (in Succinyl-CoA Biosynthesis)

Reaction 7: ACO2 isomerizes citrate
Inputs: Citrate
Outputs: ISCIT
Location: mitochondrial matrix
Catalysed by: ACO2:4Fe-4S, aconitate hydratase activity (EC 4.2.1.3)
Negative regulators: ACO2:3Fe-4S
Where:
  ISCIT = D-threo-isocitrate(3-)
  ACO2:4Fe-4S = complex of (4Fe-4S)(2+), ACO2
  (4Fe-4S)(2+) = tetra-mu3-sulfido-tetrairon(2+)
  ACO2:3Fe-4S = complex of ACO2, (3Fe-4S)(1+)
  (3Fe-4S)(1+) = Fe3S4 iron-sulfur cluster
PMID: 1946331, 1052766, 34354088
Leads to: step 10, step 8

Reaction 8: IDH2 dimer decarboxylates isocitrate
Inputs: NADP+ + ISCIT
Outputs: NADPH + 2OG + CO2
Location: mitochondrial matrix
Catalysed by: IDH2 dimer, isocitrate dehydrogenase (NADP+) activity (EC 1.1.1.42)
Negative regulators: AcK-IDH2 dimer
Where:
  2OG = 2-oxoglutarate(2-)
  IDH2 dimer = complex of 2 IDH2, 2 Mn2+
  AcK-IDH2 dimer = complex of 2 AcK-IDH2 (Idh2)
  AcK-IDH2 (Idh2): with N6-acetyl-L-lysine at 413
PMID: 14832224, 18914071, 12207025, 20847235, 18806796, 11278619
Leads to: step 9
Leads on, in another pathway, to: Carbonic anhydrase hydrates carbon dioxide (mitochondria) (in Reversible hydration of carbon dioxide); AQP1 tetramer transports CO2 from extracellular region to cytosol (in Erythrocytes take up carbon dioxide and release oxygen); H2O + CO2 -> H+ + HCO3- (in Erythrocytes take up carbon dioxide and release oxygen); Carbonic anhydrase hydrates carbon dioxide (plasma membrane) (in Reversible hydration of carbon dioxide); OGDH dimer decarboxylates 2-OG (in Succinyl-CoA Biosynthesis); Carbonic anhydrase hydrates carbon dioxide (cytosol) (in Reversible hydration of carbon dioxide); RHAG transports CO2 from extracellular region to cytosol (in Erythrocytes take up carbon dioxide and release oxygen)

Reaction 9: NNT dimer transfers proton from NADPH to NAD+
Inputs: NAD [mitochondrial matrix] + NADPH [mitochondrial matrix] + H+ [mitochondrial intermembrane space]
Outputs: H+ [mitochondrial matrix] + NADP+ [mitochondrial matrix] + NADH [mitochondrial matrix]
Catalysed by: NNT dimer [mitochondrial inner membrane], NAD(P)+ transhydrogenase (Si-specific) activity (EC 1.6.1.1)
Where:
  NNT dimer = complex of 2 NNT
PMID: 34155914, 8616157, 31462775, 10673423, 2005110
Leads to: step 8
Leads on, in another pathway, to: OGDH dimer decarboxylates 2-OG (in Succinyl-CoA Biosynthesis); NADH enters the respiratory chain at Complex I (in Respiratory electron transport)

Reaction 10: IDH3 complex decarboxylates isocitrate
Inputs: NAD + ISCIT
Outputs: 2OG + CO2 + NADH
Location: mitochondrial matrix
Catalysed by: IDH3 octamer, isocitrate dehydrogenase (NAD+) activity (active unit: IDH3A) (EC 1.1.1.41)
Positive regulators: ADP
Negative regulators: ATP | NADH
Where:
  IDH3 octamer = complex of 2 IDH3 complex
  IDH3 complex = complex of 2 IDH3A, 2 Mn2+, IDH3G, IDH3B
PMID: 33349631, 20435888, 4336621, 17432878, 14555658, 18806796, 16737955
Leads on, in another pathway, to: Carbonic anhydrase hydrates carbon dioxide (mitochondria) (in Reversible hydration of carbon dioxide); AQP1 tetramer transports CO2 from extracellular region to cytosol (in Erythrocytes take up carbon dioxide and release oxygen); H2O + CO2 -> H+ + HCO3- (in Erythrocytes take up carbon dioxide and release oxygen); Carbonic anhydrase hydrates carbon dioxide (plasma membrane) (in Reversible hydration of carbon dioxide); OGDH dimer decarboxylates 2-OG (in Succinyl-CoA Biosynthesis); NADH enters the respiratory chain at Complex I (in Respiratory electron transport); Carbonic anhydrase hydrates carbon dioxide (cytosol) (in Reversible hydration of carbon dioxide); RHAG transports CO2 from extracellular region to cytosol (in Erythrocytes take up carbon dioxide and release oxygen)

Members (sub-pathways included) (34): AK157302, Acat1, Aco2, Cs, Dld, Dlst, Fh1, Fxn, Idh2, Idh3a, Idh3b, Idh3g, Isca1, Isca2, Iscu, Kdg4, Lyrm4, Mdh2, Nfs1, Nnt, Ogdh, Sdha, Sdhaf1, Sdhaf2, Sdhaf3, Sdhaf4, Sdhb, Sdhc, Sdhd, Sirt3, Sucla2, Suclg1, Suclg2, Trap1